Organism: Beta vulgaris subsp. vulgaris
Source: MapMan bin assignment (MapMan store resource 534)

Receptor (1):
bv6_155950_ksro

Regulatory protein (1):
bv1_013490_pfgp

Posttranscriptional regulatory protein (1):
bv3_057750_kgww

MapMan bin: External stimuli response > pathogen > effector-triggered immunity (ETI) network > TNL-mediated effector-triggered immunity
Identifier: 26.9.2.1
Parent bin: External stimuli response > pathogen > effector-triggered immunity (ETI) network
Child terms with annotated genes: External stimuli response > pathogen > effector-triggered immunity (ETI) network > TNL-mediated effector-triggered immunity > effector receptor (NLR) (1); External stimuli response > pathogen > effector-triggered immunity (ETI) network > TNL-mediated effector-triggered immunity > regulatory protein (ADR) (1); External stimuli response > pathogen > effector-triggered immunity (ETI) network > TNL-mediated effector-triggered immunity > posttranscriptional regulatory protein (FPA) (1)
